Path2Models BMID000000142642: Glycerophospholipid metabolism
Organism: Methylocystis sp. (strain SC2)
20 reactions and 18 genes.
The model assigns no subsystems; reactions are grouped by the KEGG pathway of their KEGG reaction, so a group may be only a fragment of its pathway. Arrows are two-way because the pipeline did not curate directions.

reaction | equation | compartment | EC | gene rule | PMID
CDP-diacylglycerol:L-serine 3-phosphatidyltransferase | H(+) + CMP + 3-sn-phosphatidyl-L-serine <-> a CDP-diacylglycerol + L-serine | intracellular | 2.7.8.8 | BN69_3491 | -
CDP-diacylglycerol:choline O-phosphatidyltransferase | H(+) + a 1,2-diacyl-sn-glycero-3-phosphocholine + CMP <-> a CDP-diacylglycerol + choline | intracellular | 2.7.8.24 | BN69_0578 | -
CTP:phosphatidate cytidyltransferase | H(+) + diphosphate(3-) + a CDP-diacylglycerol <-> H(+) + a 1,2-diacylglycerol-3-phosphate + CTP(3-) | intracellular | 2.7.7.41 | BN69_3139 | -
acyl-CoA:1-acyl-sn-glycerol-3-phosphate 2-O-acyltransferase | a 1,2-diacylglycerol-3-phosphate + CoA <-> 1-acyl-sn-glycerol 3-phosphate + acyl-CoA | intracellular | 2.3.1.51 | BN69_0338 or BN69_3261 | -
acyl-CoA:sn-glycerol-3-phosphate 1-O-acyltransferase | CoA + 1-acyl-sn-glycerol 3-phosphate <-> acyl-CoA + sn-glycerol 3-phosphate(2-) | intracellular | 2.3.1.15 | BN69_3317 or BN69_3550 | -
sn-Glycerol-3-phosphate:NAD+ 2-oxidoreductase | H(+) + NADH(2-) + glycerone phosphate <-> sn-glycerol 3-phosphate(2-) + NAD(+) | intracellular | 1.1.1.261, 1.1.1.8, 1.1.1.94 | BN69_0300 | -
sn-Glycerol-3-phosphate:NADP+ 2-oxidoreductase | H(+) + NADPH + glycerone phosphate <-> NADP(+) + sn-glycerol 3-phosphate(2-) | intracellular | 1.1.1.261, 1.1.1.94 | BN69_0300 | -
sn-Glycerol-3-phosphate:(acceptor) 2-oxidoreductase | H(+) + sn-glycerol 3-phosphate(2-) + FAD <-> H(+) + FADH2 + glycerone phosphate | intracellular | 1.1.5.3, 1.1.99.5 | BN69_0606 | -
CDP-diacylglycerol:sn-glycerol-3-phosphate 3-phosphatidyltransferase | H(+) + CMP + 3-(3-sn-phosphatidyl)-sn-glycerol 1-phosphate <-> a CDP-diacylglycerol + sn-glycerol 3-phosphate(2-) | intracellular | 2.7.8.5 | BN69_0292 or BN69_3289 | -
L-1-phosphatidylethanolamine:L-serine phosphatidyltransferase | ethanolamine + 3-sn-phosphatidyl-L-serine <-> sn-glycero-3-phosphoethanolamine zwitterion + L-serine | intracellular | 2.7.8.29 | BN69_3492 | -
1-Acyl-sn-glycero-3-phosphoethanolamine aldehydohydrolase | H2O + 1-acyl-sn-glycero-3-phosphoethanolamine <-> H(+) + sn-glycero-3-phosphoethanolamine zwitterion + fatty acid anion | intracellular | 3.1.1.5 | BN69_3575 | -
L-2-Lysophosphatidylethanolamine aldehydohydrolase | H2O + 2-acyl-sn-glycero-3-phosphoethanolamine <-> sn-glycero-3-phosphoethanolamine zwitterion + fatty acid anion | intracellular | 3.1.1.5 | BN69_3575 | -
R02744 | H2O + 2-acylglycerophosphocholine <-> H(+) + L-alpha-glycerophosphocholine + fatty acid anion | intracellular | 3.1.1.5 | BN69_3575 | -
1-Acyl-sn-glycero-3-phosphocholine acylhydrolase | H2O + 1-acylglycerophosphocholine <-> L-alpha-glycerophosphocholine + fatty acid anion | intracellular | 3.1.1.4, 3.1.1.5 | BN69_3575 | -
Phsophatidyl-L-serine carboxy-lyase | H(+) + 3-sn-phosphatidyl-L-serine <-> CO(2) + sn-glycero-3-phosphoethanolamine zwitterion | intracellular | 4.1.1.65 | BN69_3492 | -
2-Acyl-sn-glycero-3-phosphoethanolamine O-acyltransferase | 2-acyl-sn-glycero-3-phosphoethanolamine + acyl-[acyl-carrier protein] <-> sn-glycero-3-phosphoethanolamine zwitterion + holo-[acyl-carrier protein] | intracellular | 2.3.1.40 | BN69_1958 | -
S-Adenosyl-L-methionine:phosphatidylethanolamine N-methyltransferase | H(+) + S-adenosyl-L-homocysteine + phosphatidyl-N-methylethanolamine <-> S-adenosyl-L-methionine + sn-glycero-3-phosphoethanolamine zwitterion | intracellular | 2.1.1.17 | BN69_0556 or BN69_1685 | -
S-Adenosyl-L-methionine:phosphatidyl-N-dimethylethanolamine N-methyltransferase | H(+) + a 1,2-diacyl-sn-glycero-3-phosphocholine + S-adenosyl-L-homocysteine <-> S-adenosyl-L-methionine + phosphatidyl-N,N-dimethylethanolamine | intracellular | 2.1.1.16, 2.1.1.71 | BN69_0556 or BN69_1685 | -
S-Adenosyl-L-methionine:phosphatidyl-N-methylethanolamine N-methyltransferase | H(+) + S-adenosyl-L-homocysteine + phosphatidyl-N,N-dimethylethanolamine <-> S-adenosyl-L-methionine + phosphatidyl-N-methylethanolamine | intracellular | 2.1.1.16, 2.1.1.71 | BN69_0556 or BN69_1685 | -
ethanolamine ammonia-lyase (acetaldehyde-forming) | NH4(+) + acetaldehyde <-> ethanolamine | intracellular | 4.3.1.7 | BN69_2735 or BN69_2736 | -